Lipid metabolism > lipid degradation > fatty acid degradation > core beta-oxidation > acyl CoA oxidase (ACX)
Lactuca sativa, MapMan bin assignment (PLAZA 5.0)

Identifier: 5.7.3.2.1
Parent bin: Lipid metabolism > lipid degradation > fatty acid degradation > core beta-oxidation

Genes assigned to this bin (3):
- Lsat_1_v5_gn_4_141661
- Lsat_1_v5_gn_4_28520
- Lsat_1_v5_gn_8_101681
